# Glycolysis / Gluconeogenesis - Fervidibacter sacchari
KEGG pathway fsh00010
Organism: Fervidibacter sacchari (Prokaryotes > Bacteria > Bacteria incertae sedis > Fervidibacter)
Derived from the reference map by orthology, which does not show that the pathway is active here.
Class: Metabolism > Carbohydrate metabolism

Glycolysis is the process of converting glucose into pyruvate and generating small amounts of ATP (energy) and NADH (reducing power). It is a central pathway that produces important precursor metabolites: six-carbon compounds of glucose-6P and fructose-6P and three-carbon compounds of glycerone-P, glyceraldehyde-3P, glycerate-3P, phosphoenolpyruvate, and pyruvate. Acetyl-CoA, another important precursor metabolite, is produced by oxidative decarboxylation of pyruvate. When the enzyme genes of this pathway are examined in completely sequenced genomes, the reaction steps of three-carbon compounds from glycerone-P to pyruvate form a conserved core module, which is found in almost all organisms and which sometimes contains operon structures in bacterial genomes. Gluconeogenesis is a synthesis pathway of glucose from noncarbohydrate precursors. It is essentially a reversal of glycolysis with minor variations of alternative paths.

## Glycolysis (Embden-Meyerhof pathway), glucose => pyruvate (module M00001, complete in this genome)
(1) alpha-D-Glucose => alpha-D-Glucose 6-phosphate. ATP + alpha-D-Glucose <=> ADP + alpha-D-Glucose 6-phosphate (R01786, EC 2.7.1.2). Catalysed by glucokinase: Q2T83_00735, Q2T83_05010, Q2T83_15820.
(2) alpha-D-Glucose 6-phosphate <=> D-Fructose 6-phosphate (R13199, EC 5.3.1.9). Catalysed by glucose-6-phosphate isomerase, archaeal: Q2T83_00730.
(3) D-Fructose 6-phosphate => D-Fructose 1,6-bisphosphate. ATP + D-Fructose 6-phosphate <=> ADP + D-Fructose 1,6-bisphosphate (R00756, EC 2.7.1.11). Catalysed by 6-phosphofructokinase 1: pfkA (Q2T83_10170); ATP-dependent phosphofructokinase / diphosphate-dependent phosphofructokinase: pfp (Q2T83_17080).
(4) D-Fructose 1,6-bisphosphate <=> Glycerone phosphate + D-Glyceraldehyde 3-phosphate (R01068, EC 4.1.2.13). Catalysed by fructose-bisphosphate aldolase, class I: Q2T83_03660.
(5) Glycerone phosphate <=> D-Glyceraldehyde 3-phosphate. D-Glyceraldehyde 3-phosphate <=> Glycerone phosphate (R01015, EC 5.3.1.1). Catalysed by triosephosphate isomerase (TIM): tpiA (Q2T83_05680).
(6) D-Glyceraldehyde 3-phosphate <=> 3-Phospho-D-glyceroyl phosphate. D-Glyceraldehyde 3-phosphate + Orthophosphate + NAD+ <=> 3-Phospho-D-glyceroyl phosphate + NADH + H+ (R01061, EC 1.2.1.12). Catalysed by glyceraldehyde 3-phosphate dehydrogenase (phosphorylating): gap (Q2T83_03025).
(7) 3-Phospho-D-glyceroyl phosphate <=> 3-Phospho-D-glycerate. ATP + 3-Phospho-D-glycerate <=> ADP + 3-Phospho-D-glyceroyl phosphate (R01512, EC 2.7.2.3). Catalysed by phosphoglycerate kinase: Q2T83_03610.
(8) 3-Phospho-D-glycerate <=> 2-Phospho-D-glycerate. 2-Phospho-D-glycerate <=> 3-Phospho-D-glycerate (R01518, EC 5.4.2.12). Catalysed by 2,3-bisphosphoglycerate-independent phosphoglycerate mutase: Q2T83_09045, Q2T83_14785.
(9) 2-Phospho-D-glycerate <=> Phosphoenolpyruvate. 2-Phospho-D-glycerate <=> Phosphoenolpyruvate + H2O (R00658, EC 4.2.1.11). Catalysed by enolase 1/2/3: eno (Q2T83_17490).
(10) Phosphoenolpyruvate => Pyruvate. ATP + Pyruvate <=> ADP + Phosphoenolpyruvate (R00200, EC 2.7.1.40). Catalysed by pyruvate kinase: pyk (Q2T83_04025).

## Further reactions
* Pyruvate <=> Acetyl-CoA. 2 Reduced ferredoxin + Acetyl-CoA + CO2 + 2 H+ <=> 2 Oxidized ferredoxin + Pyruvate + CoA (R01196, EC 1.2.7.1, 1.2.7.11). Catalysed by pyruvate ferredoxin oxidoreductase alpha subunit: porA (Q2T83_15240); pyruvate ferredoxin oxidoreductase beta subunit: Q2T83_15225; pyruvate ferredoxin oxidoreductase gamma subunit: Q2T83_15245; 2-oxoglutarate/2-oxoacid ferredoxin oxidoreductase subunit alpha: Q2T83_02905, Q2T83_05210, Q2T83_12580; 2-oxoglutarate/2-oxoacid ferredoxin oxidoreductase subunit beta: Q2T83_02910, Q2T83_05215, Q2T83_12620, Q2T83_12625.
* Enzyme N6-(dihydrolipoyl)lysine <=> Enzyme N6-(lipoyl)lysine. Enzyme N6-(dihydrolipoyl)lysine + NAD+ <=> Enzyme N6-(lipoyl)lysine + NADH + H+ (R07618, EC 1.8.1.4). Catalysed by dihydrolipoyl dehydrogenase: lpdA (Q2T83_14135).
* beta-D-Glucose => beta-D-Glucose 6-phosphate. ATP + beta-D-Glucose <=> ADP + beta-D-Glucose 6-phosphate (R01600, EC 2.7.1.2). Catalysed by glucokinase: Q2T83_00735, Q2T83_05010, Q2T83_15820.
* alpha-D-Glucose 6-phosphate <=> beta-D-Glucose 6-phosphate (R02739, EC 5.3.1.9). Catalysed by glucose-6-phosphate isomerase, archaeal: Q2T83_00730.
* alpha-D-Glucose 6-phosphate <=> beta-D-Fructose 6-phosphate (R02740, EC 5.3.1.9). Catalysed by glucose-6-phosphate isomerase, archaeal: Q2T83_00730.
* D-Fructose 6-phosphate <=> D-Fructose 1,6-bisphosphate. Diphosphate + D-Fructose 6-phosphate <=> Orthophosphate + D-Fructose 1,6-bisphosphate (R00764, EC 2.7.1.90). Catalysed by ATP-dependent phosphofructokinase / diphosphate-dependent phosphofructokinase: pfp.
* Pyruvate <=> Phosphoenolpyruvate. ATP + Pyruvate + Orthophosphate <=> AMP + Phosphoenolpyruvate + Diphosphate (R00206, EC 2.7.9.1). Catalysed by pyruvate, orthophosphate dikinase: ppdK (Q2T83_12970).
* Acetyl-CoA => Acetate. ATP + Acetate + CoA <=> ADP + Acetyl-CoA + Orthophosphate (R00229, EC 6.2.1.13). Catalysed by acetate---CoA ligase (ADP-forming): Q2T83_00195.
* Acetate => Acetyl-CoA. ATP + Acetate + CoA <=> AMP + Diphosphate + Acetyl-CoA (R00235, EC 6.2.1.1). Catalysed by acetyl-CoA synthetase: acs (Q2T83_04655).
* (S)-Lactate <=> Pyruvate. (S)-Lactate + NAD+ <=> Pyruvate + NADH + H+ (R00703, EC 1.1.1.27). Catalysed by L-lactate dehydrogenase: Q2T83_00295, Q2T83_10710.
* D-Glucose 1-phosphate <=> alpha-D-Glucose 6-phosphate (R00959, EC 5.4.2.2). Catalysed by phosphomannomutase / phosphoglucomutase: Q2T83_00860, glmM (Q2T83_01765).

## Modules complete in this genome
* Glycolysis, core module involving three-carbon compounds (M00002)
* Glycolysis (Embden-Meyerhof pathway), glucose => pyruvate (M00001)
